A KEGG organism pathway
Organism: Anoxybacterium hadale (Prokaryotes > Bacteria > Clostridia > Anoxybacterium)
The steps and any description are KEGG's general ones. This genome's genes are matched to them by orthology.
Only part of this genome's gene assignments is listed here.

[Reaction sequence 1 (genes listed for only part of it)]
1. D-Glucose 1-phosphate <=> CDP-glucose. CTP + D-Glucose 1-phosphate <=> Diphosphate + CDP-glucose (R00956, EC 2.7.7.33). Catalysed by glucose-1-phosphate cytidylyltransferase: rfbF (FRZ06_17825).
2. CDP-glucose => CDP-4-dehydro-6-deoxy-D-glucose. CDP-glucose <=> CDP-4-dehydro-6-deoxy-D-glucose + H2O (R02426, EC 4.2.1.45). Catalysed by CDP-glucose 4,6-dehydratase: rfbG (FRZ06_17830).
3. CDP-4-dehydro-6-deoxy-D-glucose => CDP-4-dehydro-3,6-dideoxy-D-glucose. Reaction R03391 or R03392.
4. CDP-4-dehydro-3,6-dideoxy-D-glucose => CDP-abequose. Reaction R08711.

[Further reactions]
  dTDP-4-oxo-6-deoxy-D-glucose <=> dTDP-4-dehydro-beta-L-rhamnose (R06514, EC 5.1.3.13). Catalysed by dTDP-4-dehydrorhamnose 3,5-epimerase: rfbC (FRZ06_17840).
  UDP-N,N'-diacetylbacillosamine => 2,4-Diacetamido-2,4,6-trideoxy-D-mannopyranose. UDP-N,N'-diacetylbacillosamine + H2O <=> UDP + 2,4-Diacetamido-2,4,6-trideoxy-D-mannopyranose (R10187, EC 3.2.1.184). Catalysed by GDP/UDP-N,N'-diacetylbacillosamine 2-epimerase (hydrolysing): neuC (FRZ06_08575).
  UDP-N-acetyl-alpha-D-glucosamine <=> UDP-N-acetyl-D-mannosamine (R00420, EC 5.1.3.14). Catalysed by UDP-N-acetylglucosamine 2-epimerase (non-hydrolysing): FRZ06_15060.

The pathway described above: O-Antigen nucleotide sugar biosynthesis - Anoxybacterium hadale
KEGG pathway ahad00541
Class: Metabolism > Glycan biosynthesis and metabolism
